One subsystem of ecModel_batch (Yeast-Species-GEMs, ec_Kluyveromyces_lactis_GEM), a genome-scale metabolic model of Kluyveromyces lactis: 43 reactions and 24 genes.

reaction | equation | compartment | EC | gene rule | PMID
alanine glyoxylate aminotransferase | glyoxylate + L-alanine → L-glycine + pyruvate | cytoplasm | 2.6.1.44 | AGX1 [Q6CKQ2_KLULA] | -
adenylosuccinate lyase (AICAR) (No1) | 5'-phosphoribosyl-4-(N-succinocarboxamide)-5-aminoimidazole + 3.7037e-05 prot_Q6CVC0 → AICAR + fumarate | cytoplasm | - | ADE13 [Q6CVC0_KLULA] | -
argininosuccinate lyase (reversible) | fumarate + L-arginine → (N(omega)-L-arginino)succinic acid | cytoplasm | 4.3.2.1 | ARG4 [YHR018C] | -
argininosuccinate lyase | (N(omega)-L-arginino)succinic acid → fumarate + L-arginine | cytoplasm | 4.3.2.1 | ARG4 [YHR018C] | -
adenylosuccinate lyase (reversible) (No1) | AMP + fumarate + 9.5785e-05 prot_Q6CVC0 → adenylo-succinate | cytoplasm | - | ADE13 [Q6CVC0_KLULA] | -
adenylosuccinate lyase (No1) | adenylo-succinate + 3.7037e-05 prot_Q6CVC0 → AMP + fumarate | cytoplasm | - | ADE13 [Q6CVC0_KLULA] | -
argininosuccinate synthase (reversible) | (N(omega)-L-arginino)succinic acid + AMP + diphosphate + H+ → ATP + L-aspartate + L-citrulline | cytoplasm | 6.3.4.5 | ARG1 [Q6CUL2_KLULA] | -
argininosuccinate synthase | ATP + L-aspartate + L-citrulline → (N(omega)-L-arginino)succinic acid + AMP + diphosphate + H+ | cytoplasm | 6.3.4.5 | ARG1 [Q6CUL2_KLULA] | -
asparagine synthase (glutamine-hydrolysing) | ATP + H2O + L-aspartate + L-glutamine → AMP + diphosphate + H+ + L-asparagine + L-glutamate | cytoplasm | 6.3.5.4 | ASN2 [YGR124W] or ASN1 [Q6CVM7_KLULA] | -
L-asparaginase | H2O + L-asparagine → ammonium + L-aspartate | cytoplasm | 3.5.1.1 | ASP1 [Q6CQZ8_KLULA] | -
aspartate carbamoyltransferase | carbamoyl phosphate + L-aspartate → H+ + N-carbamoyl-L-aspartate + phosphate | cytoplasm | 2.1.3.2, 6.3.5.5 | URA2 [Q6CN46_KLULA] | -
adenylosuccinate synthase (No1) | GTP + IMP + L-aspartate + 5.0505e-05 prot_Q6CQ65 → adenylo-succinate + GDP + 2 H+ + phosphate | cytoplasm | - | ADE12 [PURA_KLULA] | -
aspartate transaminase (arm) | 2-oxoglutarate + L-aspartate → pmet_r_0216 | cytoplasm | - | AAT2 [Q6CJL3_KLULA] or AAT1 [Q6CK45_KLULA] | -
aspartate transaminase (No1) | pmet_r_0216 + 8.6266e-07 prot_Q6CJL3 → L-glutamate + oxaloacetate | cytoplasm | - | AAT2 [Q6CJL3_KLULA] | -
glutamate decarboxylase (No1) | H+ + L-glutamate + 4.6874e-06 prot_Q6CT93 → CO2 + gamma-aminobutyrate | cytoplasm | - | GAD1 [Q6CT93_KLULA] | -
4-aminobutyrate transaminase (No1) | 2-oxoglutarate + gamma-aminobutyrate + 1.8038e-05 prot_Q6CJ86 → L-glutamate + succinic semialdehyde | cytoplasm | - | UGA1 [GABAT_KLULA] | -
glutamate dehydrogenase (NAD) (No1) | H2O + L-glutamate + NAD + 1.1574e-05 prot_Q6CRJ9 → 2-oxoglutarate + ammonium + H+ + NADH | cytoplasm | - | GDH2 [Q6CRJ9_KLULA] | -
glutamate dehydrogenase (NADP) | 2-oxoglutarate + ammonium + H+ + NADPH → H2O + L-glutamate + NADP(+) | cytoplasm | 1.4.1.4 | GDH3 [Q6CLT3_KLULA] or GDH1 [YOR375C] | -
glutamine synthetase (No1) | ammonium + ATP + L-glutamate + 5.2709e-06 prot_Q874T6 → ADP + H+ + L-glutamine + phosphate | cytoplasm | - | GLN1 [GLNA_KLULA] | -
glutamate synthase (NADH2) | 2-oxoglutarate + H+ + L-glutamine + NADH → 2 L-glutamate + NAD | cytoplasm | 1.4.1.14 | GLT1 [Q6CMK0_KLULA] | -
aspartate transaminase (reversible) (arm) | L-glutamate + oxaloacetate → pmet_r_0216_REV | cytoplasm | - | AAT2 [Q6CJL3_KLULA] or AAT1 [Q6CK45_KLULA] | -
aspartate transaminase (reversible) (No1) | 4.8393e-07 prot_Q6CJL3 + pmet_r_0216_REV → 2-oxoglutarate + L-aspartate | cytoplasm | - | AAT2 [Q6CJL3_KLULA] | -
L-erythro-4-hydroxyglutamate:2-oxoglutarate aminotransferase | 2-oxoglutarate + erythro-4-hydroxy-L-glutamic acid → 4-hydroxy-2-oxoglutarate + L-glutamate | cytoplasm | 2.6.1.1 | AAT2 [Q6CJL3_KLULA] | -
aspartate transaminase (reversible) (No2) | 4.8393e-07 prot_Q6CK45 + pmet_r_0216_REV → 2-oxoglutarate + L-aspartate | cytoplasm | - | AAT1 [Q6CK45_KLULA] | -
glutamine-fructose-6-phosphate transaminase | D-fructose 6-phosphate + L-glutamine → alpha-D-glucosamine 6-phosphate + L-glutamate | cytoplasm | 2.6.1.16 | GFA1 [Q6CK47_KLULA] | -
carbamoyl-phosphate synthase (glutamine-hydrolysing) (No1) | 2 ATP + bicarbonate + H2O + L-glutamine + 1.0443e-07 prot_Q6CIQ1 + 1.0443e-07 prot_Q6CN46 → 2 ADP + carbamoyl phosphate + 2 H+ + L-glutamate + phosphate | cytoplasm | - | URA2 [Q6CN46_KLULA] and CPA1 [CARA_KLULA] | -
phosphoribosylpyrophosphate amidotransferase (No1) | H2O + L-glutamine + PRPP + 9.7982e-05 prot_Q6CX97 → 5-phosphoribosylamine + diphosphate + L-glutamate | cytoplasm | - | ADE4 [Q6CX97_KLULA] | -
succinate-semialdehyde dehydrogenase (NADP) (No1) | H2O + NADP(+) + succinic semialdehyde + 1.2291e-05 prot_Q6CMV1 → 2 H+ + NADPH + succinate | cytoplasm | - | UGA2 [Q6CMV1_KLULA] | -
aspartate transaminase (No2) | pmet_r_0216 + 8.6266e-07 prot_Q6CK45 → L-glutamate + oxaloacetate | cytoplasm | - | AAT1 [Q6CK45_KLULA] | -
aspartate transaminase | 2-oxoglutarate + L-aspartate → L-glutamate + oxaloacetate | peroxisome | 2.6.1.1 | AAT2 [Q6CJL3_KLULA] | -
tyrosine transaminase | 3-(4-hydroxyphenyl)pyruvate + L-glutamate → 2-oxoglutarate + L-tyrosine | peroxisome | 2.6.1.1 | AAT2 [Q6CJL3_KLULA] | -
L-erythro-4-hydroxyglutamate:2-oxoglutarate aminotransferase | 2-oxoglutarate + erythro-4-hydroxy-L-glutamic acid → 4-hydroxy-2-oxoglutarate + L-glutamate | peroxisome | 2.6.1.1 | AAT2 [Q6CJL3_KLULA] | -
aspartate transaminase (reversible) | L-glutamate + oxaloacetate → 2-oxoglutarate + L-aspartate | peroxisome | 2.6.1.1 | AAT2 [Q6CJL3_KLULA] | -
L-alanine transaminase | 2-oxoglutarate + L-alanine → L-glutamate + pyruvate | mitochondrion | 2.6.1.2 | KLLA0_F19162g [Q6CJE9_KLULA] | -
L-alanine transaminase (reversible) | L-glutamate + pyruvate → 2-oxoglutarate + L-alanine | mitochondrion | 2.6.1.2 | KLLA0_F19162g [Q6CJE9_KLULA] | -
L-erythro-4-hydroxyglutamate:2-oxoglutarate aminotransferase (No1) | 2-oxoglutarate [mitochondrion] + erythro-4-hydroxy-L-glutamic acid [mitochondrion] + 8.6266e-07 prot_Q6CK45 [cytoplasm] → 4-hydroxy-2-oxoglutarate [mitochondrion] + L-glutamate [mitochondrion] | several | - | AAT1 [Q6CK45_KLULA] | -
aspartate transaminase (No1) | L-glutamate [mitochondrion] + oxaloacetate [mitochondrion] + 4.8393e-07 prot_Q6CK45 [cytoplasm] → 2-oxoglutarate [mitochondrion] + L-aspartate [mitochondrion] | several | - | AAT1 [Q6CK45_KLULA] | -
1-pyrroline-5-carboxylate dehydrogenase (reversible) (No1) | H+ [mitochondrion] + L-glutamate [mitochondrion] + NADH [mitochondrion] + 0.00018519 prot_F2Z666 [cytoplasm] → 1-pyrroline-5-carboxylate [mitochondrion] + 2 H2O [mitochondrion] + NAD [mitochondrion] | several | - | PUT2 [F2Z666_KLULA] | -
1-pyrroline-5-carboxylate dehydrogenase (No1) | 1-pyrroline-5-carboxylate [mitochondrion] + 2 H2O [mitochondrion] + NAD [mitochondrion] + 0.00018519 prot_F2Z666 [cytoplasm] → H+ [mitochondrion] + L-glutamate [mitochondrion] + NADH [mitochondrion] | several | - | PUT2 [F2Z666_KLULA] | -
L-1-pyrroline-3-hydroxy-5-carboxylate dehydrogenase (No1) | 1-pyrroline-3-hydroxy-5-carboxylic acid [mitochondrion] + 2 H2O [mitochondrion] + NAD [mitochondrion] + 0.00018519 prot_F2Z666 [cytoplasm] → erythro-4-hydroxy-L-glutamic acid [mitochondrion] + H+ [mitochondrion] + NADH [mitochondrion] | several | - | PUT2 [F2Z666_KLULA] | -
L-1-pyrroline-3-hydroxy-5-carboxylate dehydrogenase (reversible) (No1) | erythro-4-hydroxy-L-glutamic acid [mitochondrion] + H+ [mitochondrion] + NADH [mitochondrion] + 0.00018519 prot_F2Z666 [cytoplasm] → 1-pyrroline-3-hydroxy-5-carboxylic acid [mitochondrion] + 2 H2O [mitochondrion] + NAD [mitochondrion] | several | - | PUT2 [F2Z666_KLULA] | -
L-4-hydroxyglutamate semialdehyde dehydrogenase (reversible) (No1) | erythro-4-hydroxy-L-glutamic acid [mitochondrion] + 2 H+ [mitochondrion] + NADH [mitochondrion] + 0.00018519 prot_F2Z666 [cytoplasm] → H2O [mitochondrion] + L-4-hydroxyglutamic semialdehyde [mitochondrion] + NAD [mitochondrion] | several | - | PUT2 [F2Z666_KLULA] | -
L-4-hydroxyglutamate semialdehyde dehydrogenase (No1) | H2O [mitochondrion] + L-4-hydroxyglutamic semialdehyde [mitochondrion] + NAD [mitochondrion] + 0.00018519 prot_F2Z666 [cytoplasm] → erythro-4-hydroxy-L-glutamic acid [mitochondrion] + 2 H+ [mitochondrion] + NADH [mitochondrion] | several | - | PUT2 [F2Z666_KLULA] | -

Subsystem: Alanine, aspartate and glutamate metabolism